Glycerol degradation via glycerol kinase pathway in Yoonia ponticola

Class: Polyol metabolism. Proteins placed by automatic annotation (unreviewed entries).

Sub-pathway: sn-glycerol 3-phosphate from glycerol
Step 1 of 1: glycerol kinase (EC 2.7.1.30). Genes: glpK (FHS72_001579, A0A7W9BK78)
  glycerol + ATP = sn-glycerol 3-phosphate + ADP + H(+) [RHEA:21644]
